phytochelatins biosynthesis

Organism: Oryza nivara
Source: OnivaraCyc enzyme list, placed on PMN pathways by enzyme name (computationally predicted pathway/genome database)

Identifier: PWY-6745
Synonyms: biosynthesis of heavy metal-binding ligands
Pathway class: Detoxification
Evidence in the reference record: computational

Summary (from the reference record of this pathway):
Phytochelatins are oligomers of glutathione that function as metal chelators and are vital for heavy metal detoxification by organisms [PMID 19224399]. They are widely distributed among living organisms including fungi, algae, nematodes and higher plants. Phytochelatins are formed by the action of the enzyme phytochelatin synthase [PMID 21369921]. The enzyme mechanism has been studied in detail and it appears that the substrate is glutathione molecules with blocked thiol groups. Increase in the amount of heavy metals leads to glutathione being blocked, which in turn results in increased phytochelatin synthase activity in the cells [PMID 19067014, 19017114]. In higher plants the phytochelatins are transported to the vacuoles for the sequestering of metal ions away from proteins in the cytosol.

Reactions in order:
1. a phytochelatin + glutathione => a phytochelatin + glycine (EC 2.3.2.15; 2.3.2.15-RXN)
   enzyme: phytochelatin synthase, encoded by ONIVA01G03640, ONIVA01G03650, ONIVA06G00090, ONIVA05G17200, ONIVA04G12860

Genes (5): ONIVA01G03640, ONIVA01G03650, ONIVA06G00090, ONIVA05G17200, ONIVA04G12860
